Organism: Rattus norvegicus (translated from human by orthology)
Evidence: text mining, prediction, high-throughput screens or automatic expansion of pathway diagrams; not curated as such by hand

Text-mined or predicted regulation:
1. Transcription factors without a cited paper, each regulates transcription of [this gene product]: A0A8I5ZMQ8 [ENCODE-proximal, PAZAR, DoRothEA confidence D]; Foxa1, Gata3, Hnf4a, Tfap2c [PAZAR, DoRothEA confidence D]; Snapc4 [ReMap, DoRothEA confidence D]

Target: A0A8I6A287
Identifier: A0A8I6A287